Organism: Lupinus albus
Source: MapMan bin assignment (PLAZA 5.0)

Route (2):
Lalb_Chr14g0372181, Lalb_Chr08g0244921

Membrane juxtaposition-dependent route (3):
Lalb_Chr07g0184941, Lalb_Chr10g0106071, Lalb_Chr13g0296081

Decarboxylase (1):
Lalb_Chr05g0214371

MapMan bin: Lipid metabolism > glycerolipid biosynthesis > phosphatidylethanolamine > mitochondrial phosphatidylserine decarboxylation pathway
Identifier: 5.2.4.3
Parent bin: Lipid metabolism > glycerolipid biosynthesis > phosphatidylethanolamine
Child terms with annotated genes: Lipid metabolism > glycerolipid biosynthesis > phosphatidylethanolamine > mitochondrial phosphatidylserine decarboxylation pathway > phosphatidylserine-transfer-dependent route (2); Lipid metabolism > glycerolipid biosynthesis > phosphatidylethanolamine > mitochondrial phosphatidylserine decarboxylation pathway > membrane juxtaposition-dependent route (3); Lipid metabolism > glycerolipid biosynthesis > phosphatidylethanolamine > mitochondrial phosphatidylserine decarboxylation pathway > phosphatidylserine decarboxylase (1)
